Galactose metabolism in Poriferisphaera corsica

Class: Carbohydrate metabolism. Proteins placed by automatic annotation (unreviewed entries).

Member: galactokinase (EC 2.7.1.6). Genes: galK_1 (KS4_05400, A0A517YQK8)
  alpha-D-galactose + ATP = alpha-D-galactose 1-phosphate + ADP + H(+) [RHEA:13553]
Member: UDP-glucose 4-epimerase (EC 5.1.3.2). Genes: galE_2 (KS4_12640, A0A517YSK7)
  UDP-alpha-D-glucose = UDP-alpha-D-galactose [RHEA:22168]
